rRNA processing in the nucleus and cytosol

Organism: Gallus gallus
Source: Reactome R-GGA-8868773; GO: rRNA processing (GO:0006364)

Inferred computationally, by protein orthology, from the curated human pathway; names of forms and residue numbers follow that pathway's proteins.

Part of: rRNA processing
Child pathways:
- Major pathway of rRNA processing in the nucleolus and cytosol

Evidence (PubMed): 25346433, 21956940, 24490730

Participating genes (sub-pathways included) (56): BMS1, C1D, DCAF13, DDX49, DHX37, DIEXF, EMG1, EXOSC1, EXOSC10, EXOSC2, EXOSC3, EXOSC5, EXOSC6, EXOSC7, EXOSC8, EXOSC9, FCF1, HEATR1, IMP3, IMP4, KRR1, MPHOSPH10, MPHOSPH6, NOC4L, NOL11, NOL6, NOP14, NOP56, NOP58, NUCLEOLIN, PDCD11, PWP2, RCJMB04_32i2, RCJMB04_4d17, RCJMB04_6o10, RCL1, RPS2, RPS6, RPS7, RRP7A, RRP9, SKIV2L2, TBL3, UTP11, UTP14A, UTP15, UTP18, UTP20, UTP3, UTP4, UTP6, WDR3, WDR36, WDR43, WDR75, XRN2